Pathway: Axon guidance - Rattus norvegicus (rat)
KEGG pathway rno04360
Organism: Rattus norvegicus (rat) (Eukaryotes > Animals > Mammals > Rodents)
Projected from a reference pathway through KEGG orthologs, so not all of it need apply to this organism.
Class: Organismal Systems > Development and regeneration

Axon guidance represents a key stage in the formation of neuronal network. Axons are guided by a variety of guidance factors, such as netrins, ephrins, Slits, and semaphorins. These guidance cues are read by growth cone receptors, and signal transduction pathways downstream of these receptors converge onto the Rho GTPases to elicit changes in cytoskeletal organization that determine which way the growth cone will turn.

[Interactions and regulation (reference wiring, genes placed by orthology)]
Ntng1 binds Lrrc4c.
Ntn1 activates Dcc and the complex of Dcc + Unc5d group (Unc5d, Unc5c, Unc5a, Unc5b).
Dcc activates Plcg1/Plcg2.
Dcc activates Ptk2 by phosphorylation.
Dcc binds Nck1.
Nck1 binds Pak1 group (Pak1, Pak2, Pak3, Pak4, Pak5, Pak6).
Ptk2 activates Fyn and Src.
Src activates Rac1/Rac2/Rac3 and Cdc42.
Cdc42 activates Pak1 group and Ablim3/Ablim1/Ablim2.
Rac1/Rac2/Rac3 activates Pak1 group and Ablim3/Ablim1/Ablim2.
Fyn activates Rac1/Rac2/Rac3 and Cdc42.
Fyn inhibits Rhoa/Rhoal1.
Rhoa/Rhoal1 activates Rock1/Rock2.
Plcg1/Plcg2 indirectly activates Calcium cation.
Calcium cation activates Ppp3cc group (Ppp3cc, Ppp3ca, Ppp3cb, Ppp3r1, Ppp3r2).
Ppp3cc group activates Nfatc2/Nfatc3/Nfatc4 by dephosphorylation.
Ntng2 binds Lrrc4.
Rgma activates Neo1.
Neo1 activates Ptk2.
Neo1 binds Arhgef12.
Ptk2 indirectly activates Rhoa/Rhoal1.
Rock1/Rock2 activates Myl9/Myl12a/Myl12b by phosphorylation.
Ptk2 activates Dcc and Unc5d group by phosphorylation.
Unc5d group binds Ptpn11.
Src activates Dcc and Unc5d group by phosphorylation.
Efna5 group (Efna5, Efna3, Efna4, Efna2, Efna1) activates Rasa1, Fyn and Epha1 group (Epha1, Epha2, Epha3, Epha4, Epha5, Epha6, Epha7, Epha8).
Epha1 group activates Abl1, Rasa1 and Ngef.
Ngef activates Rhoa/Rhoal1.
Ngef inhibits Rac1/Rac2/Rac3 and Cdc42.
Rasa1 inhibits Hras group (Hras, Hrasl1, Kras, Nras).
Hras group indirectly activates Mapk1/Mapk3.
Abl1 activates Enah.
Efnb1/Efnb2/Efnb3 activates Nck2 and Ephb1 group (Ephb1, Ephb2, Ephb3, Ephb4, Ephb6).
Efnb1/Efnb2/Efnb3 binds Rgs3.
Rgs3 inhibits Gnai3/Gnai1/Gnai2.
Nck2 activates Ptk2.
Ephb1 group activates Abl1, Rasa1 and Ngef.
Cxcl12 activates Cxcr4.
Cxcr4 activates Gnai3/Gnai1/Gnai2.
Slit1 activates Robo2 and Robo1.
Robo1 activates Srgap1/Srgap2/Srgap3 and the complex of Nck2 + Pak1 group.
The complex of Nck2 + Pak1 group activates Rac1/Rac2/Rac3.
Srgap1/Srgap2/Srgap3 inhibits Cdc42.
Robo2 activates Srgap1/Srgap2/Srgap3 and the complex of Nck2 + Pak1 group.
Slit2 activates Robo2 and Robo1.
Robo3 inhibits Robo1.
Abl1 activates Enah, Robo2 and Robo1 by phosphorylation.
Pak1 group binds Nck2.
Sema3d group (Sema3d, Sema3g, Sema3c, Sema3e, Sema3a, Sema3f, Sema3b) activates Nrp1.
L1cam activates Nrp1.
Fes activates Plxna2 group (Plxna2, Plxna3, Plxna4, Plxna1) and the complex of Dpysl2 + Dpysl5 by phosphorylation.
Plxna2 group activates Rac1/Rac2/Rac3.
Plxna2 group binds Rnd1 and Nrp1.
Pak1 group activates Limk1/Limk2 by phosphorylation.
Limk1/Limk2 inhibits Cfl1/Cfl2/Cfl1l1 by phosphorylation.
Rnd1 inhibits Rhoa/Rhoal1.
Fyn activates Plxna2 group and Cdk5 by phosphorylation.
Cdk5 activates Dpysl2 by phosphorylation.
Rhod inhibits Rnd1.
Rhod binds Plxna2 group.
Dpysl5 binds Dpysl2.
Gsk3b activates Dpysl2 by phosphorylation.
Sema4b group (Sema4b, Sema4f, Sema4c, Sema4d, Sema4a, Sema4g) activates Plxnb2/Plxnb1/Plxnb3.
Plxnb2/Plxnb1/Plxnb3 inhibits Rac1/Rac2/Rac3 and Rras.
Plxnb2/Plxnb1/Plxnb3 binds Met, Rnd1 and Arhgef12.
Rras activates Rhoa/Rhoal1.
Rhoa/Rhoal1 indirectly activates Raf1.
Arhgef12 activates Rhoa/Rhoal1.
Rnd1 activates Rhoa/Rhoal1.
Sema7a activates Plxnc1 and Itgb1.
Itgb1 indirectly activates Ptk2.
Ptk2 indirectly activates Mapk1/Mapk3.
Shh activates Ptch1 and Boc.
Ptch1 activates Smo.
Smo activates Prkca.
Smo indirectly activates Calcium cation.
Calcium cation activates Prkca.
Prkca activates Ilk by phosphorylation.
Boc activates Smo.
Smo indirectly activates Fyn/Src by phosphorylation.
Wnt5b/Wnt5a activates Fzd3 and Ryk.
Ryk indirectly activates Calcium cation.
Calcium cation activates Camk2g group (Camk2g, Camk2b, Camk2d, Camk2a).
Fzd3 indirectly activates Calcium cation.
Wnt4 activates Fzd3.
Fzd3 indirectly activates Pik3ca group (Pik3ca, Pik3cg, Pik3cd, Pik3cb, Pik3r1, Pik3r2, Pik3r5, Pik3r3, 134484121 [PIK3CA_B_D]).
Pik3ca group indirectly activates Pdpk1.
Pdpk1 indirectly activates the complex of Prkcz + Pard6g/Pard6a/Pard6b + Pard3.
The complex of Prkcz + Pard6g/Pard6a/Pard6b + Pard3 inhibits Gsk3b by phosphorylation.
The complex of Bmp7 + Gdf7 activates the complex of Bmpr1b + Bmpr2.
The complex of Bmpr1b + Bmpr2 activates Limk1.
Limk1 inhibits Cfl1/Cfl2/Cfl1l1 by phosphorylation.
Trpc1 group (Trpc1, Trpc3, Trpc4, Trpc5, Trpc6) activates Bmpr2.
Ppp3cc group activates Ssh2/Ssh1/Ssh3.
Ssh2/Ssh1/Ssh3 activates Cfl1/Cfl2/Cfl1l1 by dephosphorylation.
Pard3 binds the complex of Prkcz + Pard6g/Pard6a/Pard6b.

[Genes]
Wnt4 (84426): protein Wnt-4 precursor [K00408]
Wnt5b (282582): protein Wnt-5b precursor [K00444]
Wnt5a (64566): protein Wnt-5a precursor [K00444]
134484121: LOW QUALITY PROTEIN: phosphatidylinositol 4,5-bisphosphate 3-kinase catalytic subunit alpha isoform-like [K00922; EC 2.7.1.153]
Pik3ca (170911): phosphatidylinositol 4,5-bisphosphate 3-kinase catalytic subunit alpha isoform [K00922; EC 2.7.1.153]
Pik3cg (298947): phosphatidylinositol-4,5-bisphosphate 3-kinase catalytic subunit gamma isoform [K00922; EC 2.7.1.153]
Pik3cd (366508): phosphatidylinositol 4,5-bisphosphate 3-kinase catalytic subunit delta isoform [K00922; EC 2.7.1.153]
Pik3cb (85243): phosphatidylinositol 4,5-bisphosphate 3-kinase catalytic subunit beta isoform [K00922; EC 2.7.1.153]
Plcg1 (25738): 1-phosphatidylinositol 4,5-bisphosphate phosphodiesterase gamma-1 [K01116; EC 3.1.4.11]
Cdk5 (140908): cyclin-dependent kinase 5 [K02090; EC 2.7.11.22]
Fzd3 (266715): frizzled-3 precursor [K02329]
Pik3r1 (25513): phosphatidylinositol 3-kinase regulatory subunit alpha [K02649]
Pik3r2 (29741): phosphatidylinositol 3-kinase regulatory subunit beta [K02649]
Pik3r5 (497931): phosphoinositide 3-kinase regulatory subunit 5 [K02649]
Pik3r3 (60664): phosphatidylinositol 3-kinase regulatory subunit gamma [K02649]
Prkca (24680): protein kinase C alpha type [K02677; EC 2.7.11.13]
Hras (293621): GTPase HRas [K02833]
Hrasl1 (367858): GTPase HRas [K02833]
Gsk3b (84027): glycogen synthase kinase-3 beta [K03083; EC 2.7.11.26]
Cxcr4 (60628): C-X-C chemokine receptor type 4 [K04189]
Pard3 (81918): partitioning defective 3 homolog [K04237]
Ppp3cc (171378): serine/threonine-protein phosphatase 2B catalytic subunit gamma isoform [K04348; EC 3.1.3.16]
Ppp3ca (24674): serine/threonine-protein phosphatase 2B catalytic subunit alpha isoform [K04348; EC 3.1.3.16]
Ppp3cb (24675): serine/threonine-protein phosphatase 2B catalytic subunit beta isoform [K04348; EC 3.1.3.16]
Rasa1 (25676): ras GTPase-activating protein 1 [K04352]
Raf1 (24703): RAF proto-oncogene serine/threonine-protein kinase [K04366; EC 2.7.11.1]
Mapk1 (116590): mitogen-activated protein kinase 1 [K04371; EC 2.7.11.24]
Mapk3 (50689): mitogen-activated protein kinase 3 [K04371; EC 2.7.11.24]
Rac1 (363875): ras-related C3 botulinum toxin substrate 1 [K04392]
Cdc42 (64465): cell division control protein 42 homolog [K04393]
Pak1 (29431): serine/threonine-protein kinase PAK 1 [K04409; EC 2.7.11.1]
Pak2 (29432): serine/threonine-protein kinase PAK 2 [K04410; EC 2.7.11.1]
Rhoa (117273): transforming protein RhoA [K04513]
Rhoal1 (297173): ras homolog gene family, member A [K04513]
Rock1 (81762): rho-associated protein kinase 1 [K04514; EC 2.7.11.39]
Camk2g (171140): calcium/calmodulin-dependent protein kinase type II subunit gamma [K04515; EC 2.7.11.17]
Camk2b (24245): calcium/calmodulin-dependent protein kinase type II subunit beta isoform 2 [K04515; EC 2.7.11.17]
Camk2d (24246): calcium/calmodulin-dependent protein kinase type II subunit delta [K04515; EC 2.7.11.17]
Camk2a (25400): calcium/calmodulin-dependent protein kinase type II subunit alpha [K04515; EC 2.7.11.17]
Gnai3 (25643): guanine nucleotide-binding protein G(i) subunit alpha [K04630]
Gnai1 (25686): guanine nucleotide-binding protein G(i) subunit alpha-1 [K04630]
Gnai2 (81664): guanine nucleotide-binding protein G(i) subunit alpha-2 [K04630]
Bmpr2 (140590): bone morphogenetic protein receptor type-2 precursor [K04671; EC 2.7.11.30]
Trpc1 (89821): short transient receptor potential channel 1 isoform 2 [K04964]
Trpc3 (60395): short transient receptor potential channel 3 [K04966]
Trpc4 (84494): short transient receptor potential channel 4 isoform beta [K04967]
Trpc5 (140933): short transient receptor potential channel 5 [K04968]
Trpc6 (89823): short transient receptor potential channel 6 [K04969]
Met (24553): hepatocyte growth factor receptor precursor [K05099; EC 2.7.10.1]
Epha1 (312279): ephrin type-A receptor 1 precursor [K05102; EC 2.7.10.1]
Epha2 (366492): ephrin type-A receptor 2 precursor [K05103; EC 2.7.10.1]
Epha3 (29210): ephrin type-A receptor 3 precursor [K05104; EC 2.7.10.1]
Epha4 (316539): ephrin type-A receptor 4 precursor [K05105; EC 2.7.10.1]
Epha5 (79208): ephrin type-A receptor 5 isoform 2 [K05106; EC 2.7.10.1]
Epha6 (29202): ephrin type-A receptor 6 [K05107; EC 2.7.10.1]
Epha7 (171287): ephrin type-A receptor 7 precursor [K05108; EC 2.7.10.1]
Epha8 (60589): ephrin type-A receptor 8 precursor [K05109; EC 2.7.10.1]
Ephb1 (24338): ephrin type-B receptor 1 precursor [K05110; EC 2.7.10.1]
Ephb2 (313633): ephrin type-B receptor 2 precursor [K05111; EC 2.7.10.1]
Ephb3 (287989): ephrin type-B receptor 3 precursor [K05112; EC 2.7.10.1]
Ephb4 (686310): ephrin type-B receptor 4 isoform X1 [K05113; EC 2.7.10.1]
Ephb6 (312275): ephrin type-B receptor 6 precursor [K05114; EC 2.7.10.1]
Ryk (140585): tyrosine-protein kinase RYK precursor [K05128; EC 2.7.10.1]
Efna5 (116683): ephrin-A5 precursor [K05462]
Efna3 (170901): ephrin-A3 isoform X1 [K05462]
Efna4 (310643): ephrin-A4 precursor [K05462]
Efna2 (84358): ephrin-A2 precursor [K05462]
Efna1 (94268): ephrin-A1 precursor [K05462]
Efnb1 (25186): ephrin-B1 precursor [K05463]
Efnb2 (306636): ephrin-B2 [K05463]
Efnb3 (360546): ephrin-B3 precursor [K05463]
Fyn (25150): tyrosine-protein kinase Fyn [K05703; EC 2.7.10.2]
Src (83805): proto-oncogene tyrosine-protein kinase Src [K05704; EC 2.7.10.2]
Itgb1 (24511): integrin beta-1 precursor [K05719]
Ptk2 (25614): focal adhesion kinase 1 [K05725; EC 2.7.10.2]
Pak3 (29433): serine/threonine-protein kinase PAK 3 [K05733; EC 2.7.11.1]
Pak4 (292756): serine/threonine-protein kinase PAK 4 [K05734; EC 2.7.11.1]
Pak6 (296078): serine/threonine-protein kinase PAK 6 [K05735; EC 2.7.11.1]
Pak5 (311450): serine/threonine-protein kinase PAK 5 [K05736; EC 2.7.11.1]
Limk1 (65172): LIM domain kinase 1 [K05743; EC 2.7.11.1]
Limk2 (29524): LIM domain kinase 2 [K05744; EC 2.7.11.1]
Enah (360891): protein enabled homolog [K05746]
Cfl1 (29271): cofilin-1 [K05765]
Cfl2 (366624): cofilin-2 [K05765]
Cfl1l1 (688430): cofilin-1-like [K05765]
Ssh2 (303342): protein phosphatase Slingshot homolog 2 [K05766; EC 3.1.3.16, 3.1.3.48]
Ssh1 (304580): protein phosphatase Slingshot homolog 1 isoform X3 [K05766; EC 3.1.3.16, 3.1.3.48]
Ssh3 (365396): protein phosphatase Slingshot homolog 3 [K05766; EC 3.1.3.16, 3.1.3.48]
Plcg2 (29337): 1-phosphatidylinositol 4,5-bisphosphate phosphodiesterase gamma-2 [K05859; EC 3.1.4.11]
Pard6g (307237): partitioning defective 6 homolog gamma [K06093]
Pard6a (307799): partitioning defective 6 homolog alpha isoform 1 [K06093]
Pard6b (362279): partitioning defective 6 homolog beta [K06093]
Ptch1 (89830): protein patched homolog 1 isoform 2 [K06225]
Smo (25273): smoothened homolog precursor [K06226]
Ppp3r1 (29748): calcineurin subunit B type 1 [K06268]
Ppp3r2 (29749): calcineurin subunit B type 2 [K06268]
Ilk (170922): integrin-linked protein kinase [K06272; EC 2.7.11.1]
Pdpk1 (81745): 3-phosphoinositide-dependent protein kinase 1 [K06276; EC 2.7.11.1]
Sema4b (293042): semaphorin 4 [K06521]
Sema4f (29745): semaphorin 4 [K06521]
Sema4c (301346): semaphorin 4 [K06521]
Sema4d (306790): semaphorin 4 [K06521]
Sema4a (310630): semaphorin 4 [K06521]
Sema4g (361764): semaphorin 4 [K06521]
Sema7a (315711): semaphorin 7 [K06529]
L1cam (50687): neural cell adhesion molecule L1 precursor [K06550]
Plxnc1 (362873): plexin C [K06572]
Abl1 (311860): tyrosine-protein kinase ABL1 [K06619; EC 2.7.10.2]
Nrp1 (246331): neuropilin-1 precursor [K06724]
Robo1 (58946): roundabout homolog 1 isoform 1 precursor [K06753]
Robo2 (84409): roundabout homolog 2 isoform 2 precursor [K06754]
Robo3 (315564): roundabout homolog 3 [K06755]
Dcc (25311): netrin receptor DCC precursor [K06765]
Neo1 (81735): neogenin isoform X1 [K06766]
Plxna2 (289392): plexin A [K06820]
Plxna3 (309280): plexin A [K06820]
Plxna4 (312213): plexin A [K06820]
Plxna1 (362398): plexin A [K06820]
Plxnb2 (315217): plexin B [K06821]
Plxnb1 (316009): plexin B [K06821]
Plxnb3 (363517): plexin B [K06821]
Slit1 (65047): slit homolog 1 protein precursor [K06838]
Slit2 (360272): slit homolog 2 protein precursor [K06839]
Sema3d (246262): semaphorin 3 [K06840]
Sema3g (290562): semaphorin 3 [K06840]
Sema3c (296787): semaphorin 3 [K06840]
Sema3e (296789): semaphorin 3 [K06840]
Sema3a (29751): semaphorin 3 [K06840]
Sema3f (315996): semaphorin 3 [K06840]
Sema3b (363142): semaphorin 3 [K06840]
Sema5b (303901): semaphorin 5 [K06841]
Sema5a (310207): semaphorin 5 [K06841]
Sema6c (29744): semaphorin 6 [K06842]
Sema6d (311384): semaphorin 6 [K06842]
Sema6a (361324): semaphorin 6 [K06842]
Sema6b (84609): semaphorin 6 [K06842]
Ntn1 (114523): netrin-1 precursor [K06843]
Ntn3 (114524): netrin 3 [K06844]
Ntn4 (299737): netrin 4 [K06845]
Slit3 (83467): slit homolog 3 protein precursor [K06850]
Ptpn11 (25622): tyrosine-protein phosphatase non-receptor type 11 isoform 2 [K07293; EC 3.1.3.48]
Nck1 (300955): cytoplasmic protein NCK1 [K07365]
Ablim3 (307395): actin-binding LIM protein [K07520]
Ablim1 (307989): actin-binding LIM protein [K07520]
Ablim2 (360958): actin-binding LIM protein [K07520]
Unc5d (306534): netrin receptor unc-5 [K07521]
Unc5c (362049): netrin receptor unc-5 [K07521]
Unc5a (60629): netrin receptor unc-5 [K07521]
Unc5b (60630): netrin receptor unc-5 [K07521]
Ntng1 (295382): netrin-G1 precursor [K07522]
Lrrc4c (311236): leucine-rich repeat-containing protein 4C precursor [K07523]
Rgs3 (54293): regulator of G-protein signalling 3 [K07524]
Ngef (246217): ephexin-1 [K07525]
Srgap1 (314903): SLIT-ROBO Rho GTPase-activating protein 1 [K07526]
Srgap2 (360840): SLIT-ROBO Rho GTPase-activating protein 2 [K07526]
Srgap3 (500287): SLIT-ROBO Rho GTPase-activating protein 3 [K07526]
Fes (361597): tyrosine-protein kinase Fes/Fps [K07527; EC 2.7.10.2]
Dpysl2 (25416): dihydropyrimidinase-related protein 2 [K07528]
Dpysl5 (65208): dihydropyrimidinase-related protein 5 [K07529]
Rhod (293660): rho-related GTP-binding protein RhoD [K07530]
Rnd1 (362993): rho-related GTP-binding protein Rho6 [K07531]
Arhgef12 (367072): rho guanine nucleotide exchange factor 12 [K07532]
Kras (24525): GTPase KRas [K07827]
Nras (24605): GTPase NRas [K07828]
Rras (361568): ras-related protein R-Ras [K07829]
Rac2 (366957): ras-related C3 botulinum toxin substrate 2 [K07860]
Rac3 (688319): ras-related C3 botulinum toxin substrate 3 [K07861]
Cxcl12 (24772): stromal cell-derived factor 1 isoform beta precursor [K10031]
Shh (29499): sonic hedgehog protein precursor [K11988]
Myl9 (296313): myosin regulatory light polypeptide 9 [K12755]
Myl12a (501203): myosin regulatory light chain RLC-A [K12757]
Myl12b (50685): myosin regulatory light chain 12B [K12757]
Bmpr1b (310914): bone morphogenetic protein receptor type-1B [K13578; EC 2.7.11.30]
Lrrc4 (641521): leucine-rich repeat-containing protein 4 precursor [K16351]
Ntng2 (311836): netrin-G2 precursor [K16359]
Bmp7 (85272): bone morphogenetic protein 7 precursor [K16621]
Nfatc2 (311658): nuclear factor of activated T-cells, cytoplasmic 2 [K17332]
Nfatc3 (361400): nuclear factor of activated T-cells, cytoplasmic 3 [K17333]
Nfatc4 (305897): nuclear factor of activated T-cells, cytoplasmic 4 [K17334]
Rock2 (25537): rho-associated protein kinase 2 [K17388; EC 2.7.11.39]
Prkcz (25522): protein kinase C zeta type [K18952; EC 2.7.11.13]
Nck2 (316369): cytoplasmic protein NCK2 [K19862]
Gdf7 (252833): growth/differentiation factor 7 precursor [K20013]
Boc (360715): brother of CDO precursor [K20020]
Rgma (308739): repulsive guidance molecule A [K23096]
